Organism: Rattus norvegicus (translated from human by orthology)
Modification: phosphorylation
Evidence: text mining, prediction, high-throughput screens or automatic expansion of pathway diagrams; not curated as such by hand; the effect may be indirect

Proteins and sites reported downstream:
- Stat1: Tyr701 [Sparser; PMID 22306001]; Ser727 [RLIMS-P; PMID 22435755]

Upstream protein: LOC120103159